EMBL GEMs Stackebrandtia nassauensis DSM 44728: Membrane bioenergetics
Organism: Stackebrandtia nassauensis DSM 44728
3 reactions and 7 genes.
The model file names no subsystems; reactions are grouped by the subsystem or pathway that their identifiers have in BiGG, VMH, KEGG or MetaCyc, so a group may be only a fragment of its pathway.

- 2 H+ [cytosol] + 0.5 O2 [cytosol] + Menaquinol 7 [cytosol] => H2O [cytosol] + 2 H+ [extracellular space] + Menaquinone 7 [cytosol]. Menaquinol oxidase  71 protons, encoded by WP_013016392.1 and WP_013016393.1.
- H+ + NADH + Menaquinone 7 => NAD+ + Menaquinol 7 in the cytosol. NADH dehydrogenase  Menaquinone 7  no proton, encoded by WP_013015368.1 or WP_013016866.1 or WP_013019561.1.
- 2 H+ [cytosol] + Nitrate [cytosol] + Menaquinol 7 [cytosol] => H2O [cytosol] + Nitrite [cytosol] + 2 H+ [extracellular space] + Menaquinone 7 [cytosol]. Nitrate reductase, encoded by WP_013017970.1 and WP_041624861.1.